Organism: Methanohalophilus euhalobius. Proteins placed by automatic annotation (unreviewed entries).

Member: pyruvate, water dikinase (EC 2.7.9.2). Genes: SAMN06295989_101158 (A0A285EM04)
  pyruvate + ATP + H2O = phosphoenolpyruvate + AMP + phosphate + 2 H(+) [RHEA:11364]
Member: triose-phosphate isomerase (EC 5.3.1.1). Genes: tpiA (SAMN06295989_10552, A0A285G0X6)
  D-glyceraldehyde 3-phosphate = dihydroxyacetone phosphate [RHEA:18585]

Pathway: gluconeogenesis (carbohydrate biosynthesis) in Methanohalophilus euhalobius.
